Gluconeogenesis in Phenylobacterium zucineum HLK1

Class: Carbohydrate biosynthesis. Proteins placed by automatic annotation (unreviewed entries).

Member: phosphoenolpyruvate carboxykinase (GTP) (EC 4.1.1.32). Genes: pckG (PHZ_c2232, B4RF72)
  oxaloacetate + GTP = phosphoenolpyruvate + GDP + CO2 [RHEA:10388]
Member: pyruvate, water dikinase (EC 2.7.9.2). Genes: ppsA (PHZ_c0457, B4REC9), PHZ_p0195 (B4RIG3)
  pyruvate + ATP + H2O = phosphoenolpyruvate + AMP + phosphate + 2 H(+) [RHEA:11364]
Member: glucose-6-phosphate isomerase (EC 5.3.1.9). Genes: pgi (PHZ_c0331, B4RDP6)
  alpha-D-glucose 6-phosphate = beta-D-fructose 6-phosphate [RHEA:11816]
Member: triose-phosphate isomerase (EC 5.3.1.1). Genes: tpiA (PHZ_c1755, B4RBW9)
  D-glyceraldehyde 3-phosphate = dihydroxyacetone phosphate [RHEA:18585]
